Taurine and hypotaurine metabolism - Corynebacterium ramonii FRC0011
KEGG pathway cus00430
Organism: Corynebacterium ramonii FRC0011 (Prokaryotes > Bacteria > Actinomycetota > Corynebacterium)
Derived from the reference map by orthology, which does not show that the pathway is active here.
Class: Metabolism > Metabolism of other amino acids

## Phosphate acetyltransferase-acetate kinase pathway, acetyl-CoA => acetate (module M00579, complete in this genome)
1. Acetyl-CoA <=> Acetyl phosphate. Acetyl-CoA + Orthophosphate <=> CoA + Acetyl phosphate (R00230, EC 2.3.1.8). Catalysed by phosphate acetyltransferase: eutD (CulFRC11_1927).
2. Acetyl phosphate <=> Acetate. ATP + Acetate <=> ADP + Acetyl phosphate (R00315, EC 2.7.2.1). Catalysed by acetate kinase: ackA (CulFRC11_1926).

## Further reactions
L-Alanine <=> Pyruvate. L-Alanine + NAD+ + H2O <=> Pyruvate + Ammonia + NADH + H+ (R00396, EC 1.4.1.1). Catalysed by alanine dehydrogenase: ald (CulFRC11_1431).

## Modules complete in this genome
Phosphate acetyltransferase-acetate kinase pathway, acetyl-CoA => acetate (M00579)
